# Coenzyme metabolism > NAD/NADP biosynthesis > NAD homeostasis > nicotinate N-methyltransferase

Organism: Lotus japonicus
Source: MapMan bin assignment (PLAZA 5.0)

Genes assigned to this bin (1):
- Lj3g0000213

Identifier: 7.9.6.1
Parent bin: Coenzyme metabolism > NAD/NADP biosynthesis > NAD homeostasis
